A KEGG organism pathway
Organism: Gossypium hirsutum (upland cotton) (Eukaryotes > Plants > Eudicots > Mallow family)
Genes are placed on KEGG's reference pathway by orthology. The organism may not use every step.

[Interactions and regulation (reference wiring, genes placed by orthology)]
107922970 [CHMP7]/107944041 [CHMP7] binds 107893321 [CHMP4A_B] group (107893321 [CHMP4A_B], 107901143 [CHMP4A_B], 107907163 [CHMP4A_B], 107931992 [CHMP4A_B], 107932186 [CHMP4A_B], 107932811 [CHMP4A_B], 107940195 [CHMP4A_B], 107958732 [CHMP4A_B], 107962691 [CHMP4A_B], 121231936 [CHMP4A_B]).
107893321 [CHMP4A_B] group binds 107909556 [PDCD6IP]/107948240 [PDCD6IP].
107897361 [CHMP1] group (107897361 [CHMP1], 107906124 [CHMP1], 107916345 [CHMP1], 107937287 [CHMP1], 107941017 [CHMP1], 121218659 [CHMP1]) binds 107897703 [CHMP2A] group (107897703 [CHMP2A], 107925159 [CHMP2A], 107929946 [CHMP2A], 107930312 [CHMP2A], 107932231 [CHMP2A], 107957741 [CHMP2A], 107952890 [CHMP2B], 107955524 [CHMP2B], 107958637 [CHMP2B]).

[Genes]
107898234: phosphatidylinositol 4-phosphate 5-kinase 9 isoform X1 [K00889; EC 2.7.1.68]
107898518: phosphatidylinositol 4-phosphate 5-kinase 7-like isoform X1 [K00889; EC 2.7.1.68]
107900931: phosphatidylinositol 4-phosphate 5-kinase 10 [K00889; EC 2.7.1.68]
107904414: phosphatidylinositol 4-phosphate 5-kinase 6-like [K00889; EC 2.7.1.68]
107904813: phosphatidylinositol 4-phosphate 5-kinase 6-like [K00889; EC 2.7.1.68]
107905327: phosphatidylinositol 4-phosphate 5-kinase 9 [K00889; EC 2.7.1.68]
107908585: phosphatidylinositol 4-phosphate 5-kinase 8 [K00889; EC 2.7.1.68]
107919445: phosphatidylinositol 4-phosphate 5-kinase 10-like [K00889; EC 2.7.1.68]
107921897: phosphatidylinositol 4-phosphate 5-kinase 5-like [K00889; EC 2.7.1.68]
107921908: phosphatidylinositol 4-phosphate 5-kinase 5-like [K00889; EC 2.7.1.68]
107924158: phosphatidylinositol 4-phosphate 5-kinase 1 [K00889; EC 2.7.1.68]
107933522: phosphatidylinositol 4-phosphate 5-kinase 10-like isoform X1 [K00889; EC 2.7.1.68]
107935030: phosphatidylinositol 4-phosphate 5-kinase 7 isoform X1 [K00889; EC 2.7.1.68]
107935528: phosphatidylinositol 4-phosphate 5-kinase 4-like [K00889; EC 2.7.1.68]
107936192: phosphatidylinositol 4-phosphate 5-kinase 6-like [K00889; EC 2.7.1.68]
107938870: phosphatidylinositol 4-phosphate 5-kinase 8 [K00889; EC 2.7.1.68]
107942034: LOW QUALITY PROTEIN: phosphatidylinositol 4-phosphate 5-kinase 1 [K00889; EC 2.7.1.68]
107942956: phosphatidylinositol 4-phosphate 5-kinase 10-like [K00889; EC 2.7.1.68]
107950646: phosphatidylinositol 4-phosphate 5-kinase 4-like [K00889; EC 2.7.1.68]
121216024: phosphatidylinositol 4-phosphate 5-kinase 9-like isoform X1 [K00889; EC 2.7.1.68]
121217901: phosphatidylinositol 4-phosphate 5-kinase 1-like [K00889; EC 2.7.1.68]
121225491: phosphatidylinositol 4-phosphate 5-kinase 4-like [K00889; EC 2.7.1.68]
121229046: phosphatidylinositol 4-phosphate 5-kinase 1-like [K00889; EC 2.7.1.68]
121230398: phosphatidylinositol 4-phosphate 5-kinase 9-like [K00889; EC 2.7.1.68]
107887211: phospholipase D zeta 2-like isoform X2 [K01115; EC 3.1.4.4]
107896648: phospholipase D zeta 1 isoform X1 [K01115; EC 3.1.4.4]
107897264: phospholipase D alpha 1-like [K01115; EC 3.1.4.4]
107904983: phospholipase D delta-like [K01115; EC 3.1.4.4]
107906879: phospholipase D alpha 1-like isoform X1 [K01115; EC 3.1.4.4]
107908522: phospholipase D zeta 1-like [K01115; EC 3.1.4.4]
107911935: phospholipase D gamma 1 isoform X1 [K01115; EC 3.1.4.4]
107911938: phospholipase D gamma 1 isoform X1 [K01115; EC 3.1.4.4]
107914161: phospholipase D alpha 1 [K01115; EC 3.1.4.4]
107917379: phospholipase D delta-like isoform X1 [K01115; EC 3.1.4.4]
107918952: phospholipase D alpha 1-like [K01115; EC 3.1.4.4]
107927004: phospholipase D gamma 1 isoform X1 [K01115; EC 3.1.4.4]
107930070: phospholipase D gamma 1-like isoform X1 [K01115; EC 3.1.4.4]
107931713: phospholipase D delta-like isoform X2 [K01115; EC 3.1.4.4]
107933195: phospholipase D zeta 1-like isoform X1 [K01115; EC 3.1.4.4]
107936142: phospholipase D zeta 1-like isoform X1 [K01115; EC 3.1.4.4]
107937367: phospholipase D alpha 1 [K01115; EC 3.1.4.4]
107937835: phospholipase D delta-like [K01115; EC 3.1.4.4]
107944262: phospholipase D alpha 1-like [K01115; EC 3.1.4.4]
107945790: phospholipase D delta-like [K01115; EC 3.1.4.4]
107947492: phospholipase D beta 1-like isoform X1 [K01115; EC 3.1.4.4]
107950668: phospholipase D alpha 4-like [K01115; EC 3.1.4.4]
107951929: phospholipase D alpha 4-like [K01115; EC 3.1.4.4]
107953418: phospholipase D delta-like isoform X1 [K01115; EC 3.1.4.4]
107953783: phospholipase D alpha 1 [K01115; EC 3.1.4.4]
107957274: phospholipase D gamma 1-like [K01115; EC 3.1.4.4]
107957278: phospholipase D gamma 1-like [K01115; EC 3.1.4.4]
107957616: phospholipase D delta-like [K01115; EC 3.1.4.4]
107958953: phospholipase D alpha 1-like [K01115; EC 3.1.4.4]
121204538: phospholipase D delta-like [K01115; EC 3.1.4.4]
121211302: phospholipase D delta-like [K01115; EC 3.1.4.4]
121213723: phospholipase D zeta 1-like isoform X1 [K01115; EC 3.1.4.4]
121222258: phospholipase D zeta 1-like isoform X1 [K01115; EC 3.1.4.4]
107909140: dynamin-2A-like [K01528; EC 3.6.5.5]
107925061: dynamin-2B isoform X1 [K01528; EC 3.6.5.5]
107928343: dynamin-2A [K01528; EC 3.6.5.5]
107930365: dynamin-2B isoform X1 [K01528; EC 3.6.5.5]
107885944: heat shock cognate 70 kDa protein 2-like [K03283]
107889698: heat shock cognate 70 kDa protein [K03283]
107891043: heat shock cognate 70 kDa protein [K03283]
107896771: stromal 70 kDa heat shock-related protein, chloroplastic [K03283]
107897828: heat shock cognate 70 kDa protein 2-like [K03283]
107898826: heat shock cognate 70 kDa protein 2-like [K03283]
107900472: probable mediator of RNA polymerase II transcription subunit 37c [K03283]
107903288: heat shock 70 kDa protein 6, chloroplastic [K03283]
107906541: heat shock cognate 70 kDa protein 2 [K03283]
107914594: stromal 70 kDa heat shock-related protein, chloroplastic [K03283]
107920169: heat shock 70 kDa protein-like [K03283]
107923479: heat shock cognate 70 kDa protein-like [K03283]
107927450: heat shock 70 kDa protein 6, chloroplastic [K03283]
107928501: heat shock 70 kDa protein 6, chloroplastic-like [K03283]
107936049: heat shock 70 kDa protein [K03283]
107938185: heat shock cognate 70 kDa protein 2-like [K03283]
107939927: LOW QUALITY PROTEIN: heat shock cognate 70 kDa protein 2 [K03283]
107943622: heat shock 70 kDa protein 6, chloroplastic [K03283]
107950250: heat shock cognate 70 kDa protein 2-like [K03283]
107957666: heat shock 70 kDa protein [K03283]
107958018: heat shock cognate 70 kDa protein 2 [K03283]
107959100: heat shock cognate 70 kDa protein 2 [K03283]
121218583: heat shock 70 kDa protein 4-like [K03283]
121223577: heat shock cognate 70 kDa protein 2-like [K03283]
107900528: clathrin heavy chain 1 [K04646]
107919459: clathrin heavy chain 1 [K04646]
107919827: clathrin heavy chain 1 [K04646]
107931822: clathrin heavy chain 1 [K04646]
107936361: clathrin heavy chain 1 [K04646]
107955181: LOW QUALITY PROTEIN: clathrin heavy chain 1 [K04646]
107957301: clathrin heavy chain 1 [K04646]
121218572: clathrin heavy chain 1-like [K04646]
107904503: actin-related protein 2/3 complex subunit 5A-like [K05754]
107923952: actin-related protein 2/3 complex subunit 5A [K05754]
107945557: actin-related protein 2/3 complex subunit 5A-like [K05754]
107903317: actin-related protein 2/3 complex subunit 3-like [K05756]
107919224: actin-related protein 2/3 complex subunit 3 [K05756]
107896882: actin-related protein 2/3 complex subunit 1A-like isoform X1 [K05757]
107914491: actin-related protein 2/3 complex subunit 1A isoform X1 [K05757]
107945268: actin-related protein 2/3 complex subunit 2A isoform X1 [K05758]
107901900: ras-related protein RABF2b isoform X1 [K07887]
107907221: ras-related protein RHN1 [K07887]
107958322: ras-related protein RABF2b [K07887]
121207708: ras-related protein RABF1 [K07887]
107901223: ras-related protein Rab5 isoform X1 [K07888]
107930789: ras-related protein Rab5 [K07888]
107932951: ras-related protein Rab5-like [K07888]
107889123: ras-related protein Rab7-like [K07897; EC 3.6.5.2]
107891705: ras-related protein Rab7-like [K07897; EC 3.6.5.2]
107894230: ras-related protein Rab7 [K07897; EC 3.6.5.2]
107897195: ras-related protein Rab7 isoform X2 [K07897; EC 3.6.5.2]
107898012: ras-related protein Rab7 [K07897; EC 3.6.5.2]
107904916: ras-related protein Rab7 isoform X2 [K07897; EC 3.6.5.2]
107908772: ras-related protein Rab7 isoform X1 [K07897; EC 3.6.5.2]
107910477: ras-related protein Rab7 [K07897; EC 3.6.5.2]
107913905: ras-related protein Rab7 [K07897; EC 3.6.5.2]
107914079: ras-related protein Rab7 [K07897; EC 3.6.5.2]
107918527: ras-related protein Rab7 [K07897; EC 3.6.5.2]
107927994: ras-related protein Rab7 [K07897; EC 3.6.5.2]
107931634: ras-related protein Rab7-like [K07897; EC 3.6.5.2]
107944672: ras-related protein Rab7-like isoform X1 [K07897; EC 3.6.5.2]
107945511: ras-related protein Rab7-like [K07897; EC 3.6.5.2]
107952145: ras-related protein Rab7-like isoform X1 [K07897; EC 3.6.5.2]
107955938: ras-related protein Rab7 [K07897; EC 3.6.5.2]
107957510: ras-related protein Rab7 [K07897; EC 3.6.5.2]
121217875: ras-related protein Rab7 [K07897; EC 3.6.5.2]
107886195: ras-related protein RABE1c [K07901]
107889712: ras-related protein RABE1a [K07901]
107891025: ras-related protein RABE1a isoform X1 [K07901]
107893784: ras-related protein RAB1BV isoform X1 [K07901]
107897816: ras-related protein RABE1c-like isoform X1 [K07901]
107899284: ras-related protein RABE1a [K07901]
107905254: ras-related protein RABE1c [K07901]
107906160: ras-related protein RABE1c [K07901]
107932023: ras-related protein RABE1c [K07901]
107938202: ras-related protein RABE1c isoform X1 [K07901]
107948822: ras-related protein RABE1c [K07901]
107957979: ras-related protein RABE1c [K07901]
107959088: LOW QUALITY PROTEIN: ras-related protein RABE1c [K07901]
121203016: ras-related protein RABE1c-like [K07901]
121212690: ras-related protein RABE1c-like [K07901]
121225563: ras-related protein RABE1c-like [K07901]
107888814: ras-related protein RABA4d-like [K07904]
107891275: ras-related protein RABA4d [K07904]
107895245: LOW QUALITY PROTEIN: ras-related protein RABA1f [K07904]
107896098: ras-related protein Rab11C-like [K07904]
107896968: ras-related protein RABA5c-like [K07904]
107898775: ras-related protein Rab11A [K07904]
107899881: ras-related protein Rab11A [K07904]
107900727: ras-related protein RABA4c [K07904]
107901705: ras-related protein RABA1c [K07904]
107903006: ras-related protein Rab11C-like [K07904]
107905826: ras-related protein RABA1c [K07904]
107906582: ras-related protein Rab11C [K07904]
107908555: ras-related protein RABA2a [K07904]
107909644: ras-related protein RABA1c [K07904]
107910093: ras-related protein RABA5a [K07904]
107911628: ras-related protein Rab11A [K07904]
107914685: ras-related protein RABA5c [K07904]
107917977: ras-related protein Rab11B [K07904]
107918341: ras-related protein RABA1f [K07904]
107920600: ras-related protein RABA5d-like [K07904]
107922813: ras-related protein RABA3-like [K07904]
107922897: ras-related protein RABA3-like [K07904]
107925245: ras-related protein RABA1f [K07904]
107925272: ras-related protein RABA1c [K07904]
107925299: ras-related protein RABA5a [K07904]
107927345: ras-related protein RABA5e [K07904]
107927504: ras-related protein RABA5e [K07904]
107928413: ras-related protein RABA2a [K07904]
107930116: ras-related protein RABA4c [K07904]
107930441: ras-related protein RABA5a [K07904]
107932500: ras-related protein Rab11C [K07904]
107934815: ras-related protein RABA5e [K07904]
107935316: ras-related protein Rab2BV-like [K07904]
107936658: ras-related protein Rab2BV-like [K07904]
107938530: ras-related protein RABA2a [K07904]
107942754: ras-related protein RABA5d-like [K07904]
107943298: ras-related protein RABA1f [K07904]
107945198: ras-related protein RABA2a [K07904]
107949446: ras-related protein RABA4d [K07904]
107950240: ras-related protein Rab11C isoform X1 [K07904]
107950436: ras-related protein Rab11A [K07904]
107951731: ras-related protein Rab11A [K07904]
107952977: ras-related protein RABA3-like [K07904]
107953098: ras-related protein Rab11C [K07904]
107954222: ras-related protein Rab11C [K07904]
107954440: ras-related protein RABA3-like [K07904]
107959149: ras-related protein Rab11C [K07904]
107960019: ras-related protein Rab11C [K07904]
107960237: ras-related protein RABA1c [K07904]
107960440: ras-related protein RABA1c [K07904]
107961151: ras-related protein Rab11C-like isoform X1 [K07904]
107962069: ras-related protein RABA5a-like [K07904]
107962262: ras-related protein RABA1c [K07904]
121209955: ras-related protein Rab11A-like [K07904]
121216341: ras-related protein Rab11C-like [K07904]
121222300: ras-related protein RABA1f [K07904]
121224595: ras-related protein Rab11C-like isoform X1 [K07904]
121230879: ras-related protein RABA1c-like [K07904]
107886591: ADP-ribosylation factor 2-B [K07937]
107888350: ADP-ribosylation factor 2-B isoform X1 [K07937]
107893294: ADP-ribosylation factor 2-B isoform X1 [K07937]
107894968: ADP-ribosylation factor 2-like [K07937]
107897152: ADP-ribosylation factor isoform X1 [K07937]
107901677: ADP-ribosylation factor 2-like isoform X1 [K07937]
107909065: ADP-ribosylation factor [K07937]
107909675: ADP-ribosylation factor 2-B [K07937]
107910631: ADP-ribosylation factor isoform X2 [K07937]
107912302: ADP-ribosylation factor [K07937]
107916562: ADP-ribosylation factor 2 [K07937]
107917084: ADP-ribosylation factor [K07937]
107920316: ADP-ribosylation factor 2-B [K07937]
107922371: ADP-ribosylation factor 2 [K07937]
107924182: ADP-ribosylation factor [K07937]
107925965: ADP-ribosylation factor 1 isoform X2 [K07937]
107926553: ADP-ribosylation factor isoform X1 [K07937]
107941301: ADP-ribosylation factor 2-B [K07937]
107943857: ADP-ribosylation factor 2 isoform X1 [K07937]
107946020: ADP-ribosylation factor [K07937]
107949491: ADP-ribosylation factor [K07937]
107951309: ADP-ribosylation factor [K07937]
107954382: ADP-ribosylation factor [K07937]
107959858: ADP-ribosylation factor 1 isoform X2 [K07937]
107960335: ADP-ribosylation factor 2 [K07937]
107963505: ADP-ribosylation factor isoform X1 [K07937]
107963634: ADP-ribosylation factor isoform X1 [K07937]
121203093: ADP-ribosylation factor 2-like isoform X1 [K07937]
121204742: ADP-ribosylation factor-like [K07937]
107927298: F-actin-capping protein subunit alpha isoform X1 [K10364]
107930873: F-actin-capping protein subunit alpha [K10364]
107961912: F-actin-capping protein subunit alpha isoform X2 [K10364]
121209342: F-actin-capping protein subunit alpha-like [K10364]
107914076: probable F-actin-capping protein subunit beta [K10365]
107957704: probable F-actin-capping protein subunit beta [K10365]
107911919: kinesin-like protein KIN-UB isoform X1 [K10396; EC 5.6.1.3]
107922469: kinesin-like protein KIN-UB [K10396; EC 5.6.1.3]
107924436: kinesin-like protein KIN-UB isoform X1 [K10396; EC 5.6.1.3]
107930492: kinesin-like protein KIN-UB isoform X1 [K10396; EC 5.6.1.3]
107889041: AP-2 complex subunit alpha-1-like [K11824]
107891639: AP-2 complex subunit alpha-1 [K11824]
107931934: AP-2 complex subunit alpha-1-like [K11824]
107932510: AP-2 complex subunit alpha-1 isoform X1 [K11824]
107938106: AP-2 complex subunit sigma [K11827]
107886586: AMSH-like ubiquitin thioesterase 2 isoform X1 [K11866; EC 3.4.19.12]
107888943: LOW QUALITY PROTEIN: AMSH-like ubiquitin thioesterase 3 [K11866; EC 3.4.19.12]
107890831: AMSH-like ubiquitin thioesterase 1 isoform X1 [K11866; EC 3.4.19.12]
107892102: AMSH-like ubiquitin thioesterase 3 [K11866; EC 3.4.19.12]
107896640: AMSH-like ubiquitin thioesterase 3 isoform X1 [K11866; EC 3.4.19.12]
107904665: AMSH-like ubiquitin thioesterase 1 [K11866; EC 3.4.19.12]
107909669: AMSH-like ubiquitin thioesterase 2 isoform X8 [K11866; EC 3.4.19.12]
107924005: AMSH-like ubiquitin thioesterase 1 isoform X1 [K11866; EC 3.4.19.12]
107944065: AMSH-like ubiquitin thioesterase 1 isoform X4 [K11866; EC 3.4.19.12]
121222266: AMSH-like ubiquitin thioesterase 3 isoform X1 [K11866; EC 3.4.19.12]
107941651: protein ELC-like [K12183]
107955341: protein ELC [K12183]
107955479: protein ELC-like [K12183]
121207641: protein ELC-like [K12183]
121218622: protein ELC-like [K12183]
121222498: protein ELC-like [K12183]
107888994: vacuolar protein sorting-associated protein 28 homolog 1 [K12184]
107891792: vacuolar protein sorting-associated protein 28 homolog 1 [K12184]
107914000: vacuolar protein sorting-associated protein 28 homolog 1 [K12184]
107924047: vacuolar protein sorting-associated protein 28 homolog 1-like [K12184]
107925293: vacuolar protein sorting-associated protein 28 homolog 2 [K12184]
107961523: vacuolar protein sorting-associated protein 28 homolog 1-like [K12184]
121222288: vacuolar protein sorting-associated protein 28 homolog 2-like isoform X1 [K12184]
121230901: vacuolar protein sorting-associated protein 28 homolog 1-like [K12184]
107899507: vacuolar protein-sorting-associated protein 37 homolog 1 [K12185]
107931520: vacuolar protein-sorting-associated protein 37 homolog 1 [K12185]
121209534: vacuolar protein-sorting-associated protein 37 homolog 1-like isoform X1 [K12185]
121223567: vacuolar protein-sorting-associated protein 37 homolog 1-like [K12185]
107916747: vacuolar protein sorting-associated protein 22 homolog 1 [K12188]
107933434: vacuolar protein sorting-associated protein 22 homolog 1 [K12188]
107938570: vacuolar protein sorting-associated protein 25 [K12189]
121215633: vacuolar protein sorting-associated protein 25-like [K12189]
107888336: vacuolar protein sorting-associated protein 36 [K12190]
107921778: vacuolar protein sorting-associated protein 36 isoform X2 [K12190]
107931448: vacuolar protein sorting-associated protein 36 [K12190]
107940524: vacuolar protein sorting-associated protein 36 isoform X2 [K12190]
107897703: vacuolar protein sorting-associated protein 2 homolog 1 isoform X1 [K12191]
107925159: LOW QUALITY PROTEIN: vacuolar protein sorting-associated protein 2 homolog 2 [K12191]
107929946: vacuolar protein sorting-associated protein 2 homolog 1 [K12191]
107930312: vacuolar protein sorting-associated protein 2 homolog 2 isoform X2 [K12191]
107932231: vacuolar protein sorting-associated protein 2 homolog 1 [K12191]
107957741: vacuolar protein sorting-associated protein 2 homolog 2 isoform X1 [K12191]
107952890: vacuolar protein sorting-associated protein 2 homolog 3 isoform X1 [K12192]
107955524: vacuolar protein sorting-associated protein 2 homolog 3 [K12192]
107958637: vacuolar protein sorting-associated protein 2 homolog 3 isoform X1 [K12192]
107915800: vacuolar protein sorting-associated protein 24 homolog 1 isoform X1 [K12193]
107927021: vacuolar protein sorting-associated protein 24 homolog 1 [K12193]
107934530: vacuolar protein sorting-associated protein 24 homolog 1 isoform X1 [K12193]
107941672: vacuolar protein sorting-associated protein 24 homolog 1 [K12193]
107963920: vacuolar protein sorting-associated protein 24 homolog 1 isoform X1 [K12193]
107893321: vacuolar protein sorting-associated protein 32 homolog 2 [K12194]
107901143: vacuolar protein sorting-associated protein 32 homolog 2 [K12194]
107907163: vacuolar protein sorting-associated protein 32 homolog 2 [K12194]
107931992: vacuolar protein sorting-associated protein 32 homolog 2 [K12194]
107932186: vacuolar protein sorting-associated protein 32 homolog 2 [K12194]
107932811: vacuolar protein sorting-associated protein 32 homolog 2-like [K12194]
107940195: vacuolar protein sorting-associated protein 32 homolog 2 [K12194]
107958732: vacuolar protein sorting-associated protein 32 homolog 2 [K12194]
107962691: vacuolar protein sorting-associated protein 32 homolog 2 [K12194]
121231936: vacuolar protein sorting-associated protein 32 homolog 2-like [K12194]
107935807: vacuolar protein sorting-associated protein 20 homolog 1 [K12195]
107959626: vacuolar protein sorting-associated protein 20 homolog 1 [K12195]
107897361: ESCRT-related protein CHMP1B [K12197]
107906124: ESCRT-related protein CHMP1B-like [K12197]
107916345: ESCRT-related protein CHMP1B [K12197]
107937287: ESCRT-related protein CHMP1B [K12197]
107941017: ESCRT-related protein CHMP1B [K12197]
121218659: ESCRT-related protein CHMP1B-like [K12197]
107904373: vacuolar protein sorting-associated protein 60.2 [K12198]
107909556: vacuolar-sorting protein BRO1 [K12200]
107948240: vacuolar-sorting protein BRO1 [K12200]
107886014: epsin-3 [K12471]
107899818: ENTH domain-containing protein C794.11c-like [K12471]
107906984: clathrin interactor EPSIN 1 isoform X1 [K12471]
121204800: clathrin interactor EPSIN 1-like isoform X1 [K12471]
107950689: vacuolar protein sorting-associated protein 45 homolog isoform X1 [K12479]
107951986: vacuolar protein sorting-associated protein 45 homolog isoform X1 [K12479]
107917949: EH domain-containing protein 1 isoform X1 [K12483]
107922087: EH domain-containing protein 1 isoform X1 [K12483]
107924902: EH domain-containing protein 2 isoform X1 [K12483]
107930439: EH domain-containing protein 2 isoform X1 [K12483]
121209372: EH domain-containing protein 1-like isoform X1 [K12483]
121223391: EH domain-containing protein 1-like isoform X1 [K12483]
107895295: ADP-ribosylation factor GTPase-activating protein AGD5 isoform X1 [K12486]
107903532: ADP-ribosylation factor GTPase-activating protein AGD5 isoform X1 [K12486]
107915129: probable ADP-ribosylation factor GTPase-activating protein AGD11 [K12486]
107963748: LOW QUALITY PROTEIN: ADP-ribosylation factor GTPase-activating protein AGD12 [K12486]
121207581: probable ADP-ribosylation factor GTPase-activating protein AGD11 [K12486]
107886206: ADP-ribosylation factor GTPase-activating protein AGD1-like [K12489]
107886342: ADP-ribosylation factor GTPase-activating protein AGD2 isoform X1 [K12489]
107886724: ADP-ribosylation factor GTPase-activating protein AGD3 [K12489]
107909516: ADP-ribosylation factor GTPase-activating protein AGD3 isoform X1 [K12489]
107909972: ADP-ribosylation factor GTPase-activating protein AGD2 isoform X1 [K12489]
107913499: ADP-ribosylation factor GTPase-activating protein AGD4 isoform X1 [K12489]
107920173: ADP-ribosylation factor GTPase-activating protein AGD4-like isoform X1 [K12489]
107933093: ADP-ribosylation factor GTPase-activating protein AGD3 [K12489]
107938473: ADP-ribosylation factor GTPase-activating protein AGD3 [K12489]
107938742: ADP-ribosylation factor GTPase-activating protein AGD4 isoform X1 [K12489]
107946319: LOW QUALITY PROTEIN: ADP-ribosylation factor GTPase-activating protein AGD4 [K12489]
107949634: ADP-ribosylation factor GTPase-activating protein AGD1-like isoform X1 [K12489]
107922970: charged multivesicular body protein 7 isoform X1 [K15053]
107944041: charged multivesicular body protein 7-like isoform X1 [K15053]
107934920: actin-related protein 2 [K17260]
107935851: actin-related protein 2 [K17260]
107896333: sorting nexin 1 [K17917]
107899256: sorting nexin 1 isoform X1 [K17917]
107929793: sorting nexin 1 [K17917]
107934054: sorting nexin 1 isoform X1 [K17917]
107922132: brefeldin A-inhibited guanine nucleotide-exchange protein 2 [K18442]
107888572: ARF guanine-nucleotide exchange factor GNL1-like isoform X1 [K18443]
107907225: ARF guanine-nucleotide exchange factor GNL2-like [K18443]
107905525: vacuolar protein sorting-associated protein 35B isoform X1 [K18468]
107924399: vacuolar protein sorting-associated protein 35A isoform X1 [K18468]
107958211: vacuolar protein sorting-associated protein 35B isoform X1 [K18468]
107886481: actin-related protein 3-like [K18584]
107909738: actin-related protein 3 [K18584]
107916981: actin-related protein 3 isoform X1 [K18584]
107921268: actin-related protein 3 isoform X1 [K18584]
107928697: actin-related protein 3 [K18584]
107946253: actin-related protein 3 [K18584]
107909463: protein EARLY-RESPONSIVE TO DEHYDRATION 7, chloroplastic [K19366]
107904504: LOW QUALITY PROTEIN: maspardin [K19367]
107963667: maspardin [K19367]

The pathway described above: Endocytosis - Gossypium hirsutum (upland cotton)
KEGG pathway ghi04144
Class: Cellular Processes > Transport and catabolism
